L-homocysteine biosynthesis in Paracoccus onubensis

Class: Amino-acid biosynthesis. Proteins placed by automatic annotation (unreviewed entries).

Sub-pathway: L-homocysteine from S-adenosyl-L-homocysteine
Step 1 of 1: adenosylhomocysteinase (EC 3.13.2.1). Genes: ahcY (D3P04_20820, A0A418SMR4)
  S-adenosyl-L-homocysteine + H2O = L-homocysteine + adenosine [RHEA:21708]
